Organism: Carica papaya
Source: MapMan bin assignment (PLAZA 5.0)

Genes assigned to this bin (1):
- Cpa.g.sc26.119

MapMan bin: Nucleotide metabolism > purines > salvage pathway > hypoxanthine/guanine phosphoribosyltransferase
Identifier: 6.1.3.2
Parent bin: Nucleotide metabolism > purines > salvage pathway
